Clusters of the STRING functional association network
Organism: Prevotella melaninogenica ATCC 25845

Mixed, incl. Sodium Bile acid symporter family, and Phosphotyrosine protein phosphatase I: arsB, ADK97311.1, ADK97452.1, ADK96546.1, ADK96855.1
Mixed, incl. Lipid transport, and Porin activity: ADK96027.1, ADK95700.1, ADK95611.1, ADK95496.1, ADK95612.1, ADK95426.1, ADK95903.1, ADK96305.1, ADK95668.1, ADK95811.1, ADK95902.1, ADK95888.1, ADK95713.1, ADK95667.1, ADK96409.1, ADK95599.1, ADK96244.1, ADK96353.1, ADK95452.1, ADK95712.1, ADK95317.1, ADK95772.1, ADK95272.1, ADK97104.1, ADK97014.1, ADK97417.1, ADK96585.1, ADK97328.1, ADK97112.1, ADK97208.1, ADK97117.1, prmA, ADK96811.1, ADK96879.1, ADK97238.1, ADK96910.1, ADK97051.1, ADK97033.1, yfiO
Xenobiotic transport, and Heavy metal-associated domain superfamily: ADK96439.1, ADK95437.1, ADK95218.1, ADK96285.1, ADK95625.1
Mixed, incl. Lipid transport, and Porin activity: ADK96027.1, ADK95700.1, ADK95611.1, ADK95496.1, ADK95612.1, ADK95426.1, ADK95903.1, ADK96305.1, ADK95668.1, ADK95811.1, ADK95902.1, ADK95888.1, ADK95713.1, ADK95667.1, ADK96409.1, ADK95599.1, ADK96244.1, ADK95772.1, ADK95272.1, ADK97104.1, ADK97014.1, ADK97417.1, ADK96585.1, ADK97328.1, ADK97112.1, ADK97208.1, ADK97117.1, prmA, ADK97238.1, ADK96910.1, ADK97051.1, ADK97033.1, yfiO
Mixed, incl. Metal ion transmembrane transporter activity, and DNA-binding transcription factor activity: ADK95509.1, ADK96473.1, ADK96129.1, ADK96729.1, ADK97331.1
Mixed, incl. Lipid transport, and Cell envelope organization: ADK96027.1, ADK95700.1, ADK95611.1, ADK95496.1, ADK95612.1, ADK95426.1, ADK95811.1, ADK95902.1, ADK95888.1, ADK95713.1, ADK95667.1, ADK96409.1, ADK95599.1, ADK96244.1, ADK95772.1, ADK95272.1, ADK97104.1, ADK97014.1, ADK97417.1, ADK96585.1, ADK97328.1, ADK97112.1, ADK97238.1, ADK96910.1, ADK97051.1, ADK97033.1, yfiO
Mixed, incl. TonB-dependent outer membrane protein, SusC/RagA, and Tetratricopeptide-like helical domain superfamily: ADK96219.1, ADK96348.1, ADK96113.1, ADK96183.1, ADK95275.1, ADK95253.1, ADK95838.1, ADK96364.1, ADK96401.1, ADK95766.1, ADK95573.1, ADK96379.1, ADK95374.1, ADK95884.1, ADK96026.1, ADK95946.1, ADK95492.1, ADK96185.1, ADK95795.1, ADK96511.1, ADK95728.1, ADK96395.1, ADK97464.1, ADK97481.1, ADK97214.1, ADK96809.1, ADK97077.1, ADK97309.1, ADK97433.1, ADK97394.1, ADK97493.1, ADK96663.1, ADK97059.1, ADK97161.1, ADK97489.1, ADK96561.1, ADK97144.1, ADK96847.1, ADK96912.1, ADK97441.1, ADK96714.1, ADK97192.1, ADK97297.1, ADK97325.1, ADK97422.1, ADK96845.1, ADK96572.1, ADK97249.1, ADK97419.1, ADK97315.1, ADK97101.1, ADK97229.1, ADK97063.1, ADK96746.1
Mixed, incl. TonB-dependent outer membrane protein, SusC/RagA, and Starch-binding associating with outer membrane: ADK96348.1, ADK96113.1, ADK96183.1, ADK95275.1, ADK95253.1, ADK95838.1, ADK96364.1, ADK96401.1, ADK95766.1, ADK95573.1, ADK96379.1, ADK95374.1, ADK95884.1, ADK95492.1, ADK96185.1, ADK95795.1, ADK96511.1, ADK95728.1, ADK96395.1, ADK97464.1, ADK97481.1, ADK97214.1, ADK96809.1, ADK97077.1, ADK97309.1, ADK97489.1, ADK96561.1, ADK97144.1, ADK96847.1, ADK96912.1, ADK97441.1, ADK96714.1, ADK97192.1, ADK97297.1, ADK97325.1, ADK97422.1, ADK96845.1, ADK96572.1, ADK97249.1, ADK97419.1, ADK97315.1, ADK97101.1, ADK97229.1, ADK97063.1, ADK96746.1
Mixed, incl. Domain of unknown function DUF1735, and TonB-dependent outer membrane protein, SusC/RagA: ADK96348.1, ADK96113.1, ADK96183.1, ADK95275.1, ADK95253.1, ADK95838.1, ADK96364.1, ADK95492.1, ADK96185.1, ADK95795.1, ADK96511.1, ADK95728.1, ADK96395.1, ADK97489.1, ADK96561.1, ADK97144.1, ADK96847.1, ADK96912.1, ADK97441.1, ADK96714.1, ADK97192.1, ADK97297.1, ADK97325.1, ADK97422.1, ADK96845.1, ADK96572.1, ADK97249.1, ADK97419.1, ADK97315.1, ADK97101.1, ADK97229.1, ADK97063.1, ADK96746.1
Mixed, incl. Lipid transport, and Cell envelope organization: ADK96027.1, ADK95700.1, ADK95611.1, ADK95496.1, ADK95612.1, ADK95426.1, ADK95811.1, ADK95902.1, ADK95888.1, ADK95713.1, ADK95667.1, ADK96244.1, ADK95772.1, ADK95272.1, ADK97104.1, ADK97014.1, ADK97417.1, ADK96585.1, ADK97328.1, ADK97112.1, ADK97033.1, yfiO
Mixed, incl. Domain of unknown function DUF1735, and SusD-like: ADK96348.1, ADK95492.1, ADK96185.1, ADK95795.1, ADK96511.1, ADK95728.1, ADK96395.1, ADK97489.1, ADK96561.1, ADK97144.1, ADK96847.1, ADK96912.1, ADK97441.1, ADK96714.1, ADK97192.1, ADK97297.1, ADK97325.1, ADK97422.1, ADK96845.1, ADK96572.1, ADK97249.1, ADK97419.1, ADK97315.1, ADK97101.1, ADK97229.1, ADK97063.1, ADK96746.1
Mixed, incl. SusD-like, and Domain of unknown function DUF1735: ADK96348.1, ADK95492.1, ADK96185.1, ADK95795.1, ADK96511.1, ADK95728.1, ADK96395.1, ADK97489.1, ADK96561.1, ADK97144.1, ADK96847.1, ADK96912.1, ADK97441.1, ADK96714.1, ADK97192.1, ADK97297.1, ADK97325.1, ADK97422.1, ADK97101.1, ADK97229.1, ADK97063.1, ADK96746.1
Mixed, incl. Protein of unknown function DUF4302, and Putative zinc-binding metallo-peptidase: ADK97489.1, ADK96561.1, ADK96714.1, ADK97192.1, ADK97297.1, ADK97325.1, ADK97422.1, ADK97101.1, ADK97229.1, ADK97063.1, ADK96746.1
Mixed, incl. Protein of unknown function DUF4302, and Secretin/TonB, short N-terminal domain: ADK97489.1, ADK96561.1, ADK97101.1, ADK97229.1, ADK97063.1, ADK96746.1
Mostly uncharacterized, incl. Peptidoglycan binding, and DNA2/NAM7-like helicase: ADK95611.1, ADK95496.1, ADK95426.1, ADK95811.1, ADK95902.1, ADK95713.1, ADK95667.1, ADK95772.1, ADK95272.1, ADK97104.1, ADK97112.1
Mixed, incl. Protein of unknown function DUF4302, and Putative zinc-binding metallo-peptidase: ADK96714.1, ADK97192.1, ADK97297.1, ADK97325.1, ADK97422.1
Domain of unknown function DUF1735, and Glycoside hydrolase family 18, BT1044-like: ADK96185.1, ADK95795.1, ADK96511.1, ADK95728.1, ADK96395.1
Mixed, incl. Peptidoglycan binding, and Translocation and assembly module TamB: ADK95496.1, ADK95902.1, ADK95713.1, ADK95667.1, ADK97104.1
Domain of unknown function DUF1735, and Glycoside hydrolase family 18, BT1044-like: ADK96845.1, ADK96572.1, ADK97249.1, ADK97419.1, ADK97315.1
Mixed, incl. Domain of unknown function DUF5118, and PKD-like family: ADK96113.1, ADK96183.1, ADK95275.1, ADK95253.1, ADK95838.1, ADK96364.1
Mixed, incl. EcxA, zinc-binding, and Extracellular space: ADK96401.1, ADK95766.1, ADK95573.1, ADK96379.1, ADK95374.1, ADK95884.1, ADK97464.1, ADK97481.1, ADK97214.1, ADK96809.1, ADK97077.1, ADK97309.1
Mixed, incl. EcxA, zinc-binding, and PKD-like family: ADK97464.1, ADK97481.1, ADK97214.1, ADK96809.1, ADK97077.1, ADK97309.1
Mixed, incl. Extracellular space, and Thioredoxin, conserved site: ADK96401.1, ADK95766.1, ADK95573.1, ADK96379.1, ADK95374.1, ADK95884.1
Mixed, incl. SusD-like 2, and Xylan metabolic process: ADK97433.1, ADK97394.1, ADK97493.1, ADK96663.1, ADK97059.1
Mostly uncharacterized, incl. ATPase, AAA-3, and Lamin tail domain: ADK96012.1, ADK95774.1, ADK96117.1, ADK95623.1, ADK95577.1, ADK95549.1, ADK95547.1, ADK95479.1, ADK96517.1, ADK96368.1, ADK96177.1, ADK95737.1, ADK95517.1, ADK96402.1, ADK95699.1, ADK96466.1, ADK95608.1, ADK96237.1, ADK97166.1, ADK96967.1, ADK96961.1, ADK97255.1
Mostly uncharacterized, incl. Lamin tail domain, and Peptidase dimerisation domain: ADK96012.1, ADK96177.1, ADK95737.1, ADK95517.1, ADK96402.1, ADK95699.1, ADK96466.1, ADK95608.1, ADK96237.1, ADK97166.1, ADK96967.1, ADK96961.1, ADK97255.1
Mixed, incl. Lamin tail domain, and Glycoside hydrolase family 16: ADK96012.1, ADK96177.1, ADK96967.1, ADK96961.1, ADK97255.1
